Organism: Phoenix dactylifera

Inferred computationally, by protein orthology, from the curated rice pathway; names of forms and residue numbers follow that pathway's proteins.

Steps, following the curated links (steps without a link are placed after those that make their inputs):

Step 1. Tyrosine aminotransferase
Reaction: L-Tyr + 2OG → L-Glu + HPP
Location: cytosol
Catalysed by: PDK_30s790921g005, L-tyrosine:2-oxoglutarate transaminase activity (EC 2.6.1.5)
Where:
  L-Tyr = L-tyrosine zwitterion
  2OG = 2-oxoglutarate(2-)
  L-Glu = L-glutamate(1-)
  HPP = 3-(4-hydroxyphenyl)pyruvate
Leads to: step 2

Step 2. Conversion of HPP to HGTA
Reaction: HPP + O2 → CO2 + HGTA
Location: cytosol
Catalysed by: PDK_30s838741g001, 4-hydroxyphenylpyruvate dioxygenase activity (EC 1.13.11.27)
Where:
  HGTA = homogentisate
Leads to: step 3
Leads on, in another pathway, to: Conversion of HGTA to MPBQ

Step 3. Homogentisate 1,2-dioxygenase
Reaction: O2 + HGTA → 4MAA
Location: cytosol
Catalysed by: PDK_30s765421g002, homogentisate 1,2-dioxygenase activity (EC 1.13.11.5)
Where:
  4MAA = 4-maleylacetoacetate
Leads to: step 4

Step 4. Maleylacetoacetate isomerase
Reaction: 4MAA → 4FAA
Location: cytosol
Catalysed by: PDK_30s1200091g001, maleylacetoacetate isomerase activity (EC 5.2.1.2)
Where:
  4FAA = 4-fumarylacetoacetate(2-)
Leads to: step 5

Step 5. Fumarylacetoacetase
Reaction: H2O + 4FAA → fumarate + ACA
Location: mitochondrion
Catalysed by: fumarylacetoacetase, fumarylacetoacetase activity (EC 3.7.1.2)
Where:
  fumarate = fumaric acid
  ACA = acetoacetic acid
  fumarylacetoacetase = any of PDK_30s984851g002, PDK_30s877611g001

Step 6. Tyrosine aminotransferase
Reaction: L-Tyr [plastid] + 2OG [plastid stroma] → L-Glu [plastid stroma] + p-hydroxyphenylpyruvate [plastid]
Catalysed by: Homologues of transaminase / tyrosine transaminase [plastid], L-tyrosine:2-oxoglutarate transaminase activity (EC 2.6.1.5)
Where:
  p-hydroxyphenylpyruvate = 4-hydroxyphenylpyruvic acid
  Homologues of transaminase / tyrosine transaminase = any of PDK_30s676701g006, PDK_30s849361g002

Participating genes (8): PDK_30s1200091g001, PDK_30s676701g006, PDK_30s765421g002, PDK_30s790921g005, PDK_30s838741g001, PDK_30s849361g002, PDK_30s877611g001, PDK_30s984851g002

These steps make up the pathway: tyrosine degradation I
Plant Reactome R-PDA-1119506

Part of: Amino acid catabolism